Organism: Rattus norvegicus (translated from human by orthology)

Regulation collected from pathway and interaction resources:
- D3ZN59 activates [this gene product] [HPRD, SIGNOR; PMID 7720710]
- Hmga1 (High mobility group protein HMG-I/HMG-Y) activates [this gene product] [HPRD, SIGNOR; PMID 7791781]
- Hmgb2 (High mobility group protein B2) activates [this gene product] [HPRD, SIGNOR; PMID 7720710]
- Trim28 (Transcription intermediary factor 1-beta) regulates transcription of [this gene product] [PAZAR; PMID 17542650]

Target: Pou3f1
Identifier: A0A8I6GJZ5